miR-382 (seed AUCAUUC)
Canis lupus familiaris, TargetScanHuman 8.0

Members: cfa-miR-382 AAUCAUUCACGGACAACACUUU

Method: default predictions from seed matches in 3' UTRs; a lower score predicts stronger repression; sites lie in this species' sequence aligned to the human 3' UTR, and genes are matched by the human symbol

Cumulative weighted context++ score -0.4 or lower (4):
- ABHD13 (abhydrolase domain containing 13)
- BEND6 (BEN domain containing 6)
- MBNL3 (muscleblind like splicing regulator 3)
- TES (testin LIM domain protein)

Score from -0.4 to -0.2 (42):
AC015987.2, AHCYL1, B4GALT5, BCL2L11, CCDC178, CNIH1, DNAJC3, EIF4H, FAM229A, FGF7, G3BP1, GDF6, GJA1, IDE, JAZF1, KLHL14, LNX2, NFYB, NOVA1, OCIAD1, PAFAH2, PARD6B, PAX6, PFDN4, PMM2,
PPIL1, PRDM13, PRKD1, QSER1, RAPGEF4, RBBP6, RGS18, RPL36A-HNRNPH2, SAE1, SAP30L, SRSF10, STT3A, STX12, TAF1D, TMEM170A, UBE2D2, UBR3

Score weaker than -0.2, or not scored (197):
MYCBP, CDC73, USP8, KLHL29, TMTC3, PDE12, INHBB, C16orf72, TMEM33, CDADC1, FZD4, HMGCS1, BTRC, TPD52, SHCBP1, BCL2, TRIM55, C6orf62, HYCC2, BAZ2B, MFF, RAB22A, CDC5L, PVRL4, KPNA6,
ZBTB20, SLC23A2, CNNM4, EHD1, RC3H1, TNPO1, LMO3, COL24A1, ADGRL2, VCPIP1, CPM, SNX2, GPX2, ZNF618, AP5M1, OGT, ENAH, XRN1, PLCE1, FTO, FOXK2, TNS1, MAPK6, STRN, PDPK1,
ZNF451, SHTN1, PTGR3, SRP19, RASA2, SLF1, APBB2, WAC, EEF1A1, ZNF292, SH3D19, RHEB, GK5, LHFPL4, KCNH1, EXT1, RAG1, ETNK1, BHLHE41, KIAA1239, PLAGL2, KPNA4, PRXL2A, NOTUM, FOXB1,
SEC63, CMTR2, ETFBKMT, SLBP, GXYLT2, LRRTM3, GRM5, SEPTIN11, OSBPL3, MALSU1, HS6ST3, NETO2, CREBZF, ROBO1, SIM1, PHACTR4, SUV420H1, CDC20B, R3HDM1, APP, SH3PXD2A, METAP1, DGKH, STX7, PTRH2,
EMC7, MYO9A, MED7, TRPS1, CERS6, PTPRJ, B3GALT5, LIMD2, CD47, SERINC1, SEMA3A, ZFC3H1, MYCBP2, XPR1, TMEM170B, RPS6KA3, RCOR1, MGAT2, TBC1D9, CYP20A1, CACNA1C, ELOVL3, NUAK1, FAXC, KLHL23,
CSMD3, B3GALT1, NUFIP2, LOC100856339, BMP2, RAP1A, LOC487178, ACVR1C, GPR155, HTR2C, DNAJB14, FAM168B, DIO2, PRDM12, MID1IP1, FGF10, COPS2, PCF11, SLC35F5, SLC35E1, MRRF, EXPH5, NT5E, TMEM106B, MLLT3,
ZNF281, SGCB, B3GAT2, EGR3, ALG6, NDFIP1, TRAPPC3L, GABRR2, YTHDF3, CPNE4, ADAM7, CA12, RAD9B, PSME1, PLAG1, PRPF40A, RNF115, MELK, MXI1, FAM114A1, SEPSECS, ARHGAP19, KCNN3, SMAD6, PIP4P2,
PTCHD1, THSD7A, CAMK1D, SLC4A8, PBX1, DNAJC6, PAQR3, DENND5B, RAB3B, NLGN1, BNIP2, ZNF790, TRIM8, WASF2, CALCOCO2, STAT1, NEGR1, ATG7, THBS1, KLHL31, NSUN3, AMD1
